Organism: Phascolarctos cinereus. Proteins placed by automatic annotation (unreviewed entries).

Member: molybdopterin synthase (EC 2.8.1.12). Genes: MOCS2 (A0A6P5L733)
  2 [molybdopterin-synthase sulfur-carrier protein]-C-terminal-Gly-aminoethanethioate + cyclic pyranopterin phosphate + H2O = molybdopterin + 2 [molybdopterin-synthase sulfur-carrier protein]-C-terminal Gly-Gly + 2 H(+) [RHEA:26333]
Member: molybdopterin molybdotransferase (EC 2.10.1.1); molybdopterin adenylyltransferase (EC 2.7.7.75). Genes: GPHN (A0A6P5LPS0)
  adenylyl-molybdopterin + molybdate = Mo-molybdopterin + AMP + H(+) [RHEA:35047]
  molybdopterin + ATP + H(+) = adenylyl-molybdopterin + diphosphate [RHEA:31331]
Member: molybdopterin-synthase adenylyltransferase (EC 2.7.7.80); molybdopterin synthase sulfurtransferase (EC 2.8.1.11). Genes: MOCS3 (A0A6P5K3K2)
  [molybdopterin-synthase sulfur-carrier protein]-C-terminal Gly-Gly + ATP + H(+) = [molybdopterin-synthase sulfur-carrier protein]-C-terminal Gly-Gly-AMP + diphosphate [RHEA:43616]
  [molybdopterin-synthase sulfur-carrier protein]-C-terminal Gly-Gly-AMP + S-sulfanyl-L-cysteinyl-[cysteine desulfurase] + AH2 = [molybdopterin-synthase sulfur-carrier protein]-C-terminal-Gly-aminoethanethioate + L-cysteinyl-[cysteine desulfurase] + A + AMP + 2 H(+) [RHEA:48612]
Member: cyclic pyranopterin monophosphate synthase (EC 4.6.1.17). Genes: MOCS1 (A0A6P5LB71)
  (8S)-3',8-cyclo-7,8-dihydroguanosine 5'-triphosphate = cyclic pyranopterin phosphate + diphosphate [RHEA:49580]
Member: cyclic pyranopterin monophosphate synthase (EC 4.6.1.17); GTP 3',8-cyclase (EC 4.1.99.22). Genes: MOCS1 (A0A6P5LAC0)
  (8S)-3',8-cyclo-7,8-dihydroguanosine 5'-triphosphate = cyclic pyranopterin phosphate + diphosphate [RHEA:49580]
  GTP + AH2 + S-adenosyl-L-methionine = (8S)-3',8-cyclo-7,8-dihydroguanosine 5'-triphosphate + 5'-deoxyadenosine + L-methionine + A + H(+) [RHEA:49576]

Pathway: molybdopterin biosynthesis (cofactor biosynthesis) in Phascolarctos cinereus.
